Galactose metabolism - Acinetobacter soli
KEGG pathway asol00052
Organism: Acinetobacter soli (Prokaryotes > Bacteria > other Gammaproteobacteria > Acinetobacter)
Derived from the reference map by orthology, which does not show that the pathway is active here.
Class: Metabolism > Carbohydrate metabolism

## Galactose degradation, Leloir pathway, galactose => alpha-D-glucose-1P (module M00632, partly present)
(1) D-Galactose <=> alpha-D-Galactose (R10619, EC 5.1.3.3). Catalysed by aldose 1-epimerase: BEN76_08480.
(2) alpha-D-Galactose => alpha-D-Galactose 1-phosphate. Reaction R01092. No gene is listed for this step.
(3) alpha-D-Galactose 1-phosphate + UDP-glucose <=> UDP-alpha-D-galactose + D-Glucose 1-phosphate. Reaction R00955. No gene is listed for this step.
(4) UDP-alpha-D-galactose <=> UDP-glucose. UDP-glucose <=> UDP-alpha-D-galactose (R00291, EC 5.1.3.2). Catalysed by UDP-glucose 4-epimerase: BEN76_05525, BEN76_13670.

## Further reactions
D-Glucose 1-phosphate <=> UDP-glucose. UTP + D-Glucose 1-phosphate <=> Diphosphate + UDP-glucose (R00289, EC 2.7.7.9). Catalysed by UTP--glucose-1-phosphate uridylyltransferase: BEN76_13655.
D-Glucose 1-phosphate <=> alpha-D-Glucose 6-phosphate (R00959, EC 5.4.2.2). Catalysed by phosphomannomutase / phosphoglucomutase: BEN76_09110.
